Organism: Allium sativum
Source: MapMan bin assignment (PLAZA 5.0)

Genes assigned to this bin (1):
- Asa3G03594

MapMan bin: Coenzyme metabolism > tetrahydrofolate metabolism > tetrahydrofolate (THF) interconversions > 5,10-methylene-THF reductase
Identifier: 7.5.7.4
Parent bin: Coenzyme metabolism > tetrahydrofolate metabolism > tetrahydrofolate (THF) interconversions
